One subsystem of 16bestgem Saccharina latissima FEMALE, a genome-scale metabolic model of Saccharina latissima: 5 reactions and 34 genes.

- 2-phospho-D-glycerate <-> phosphoenolpyruvate + H2O in the cytosol. 2-Phospho-D-glycerate hydro-lyase, encoded by (S_latissima_F_contig1728_4737_1) or (S_latissima_F_contig852_16417_1) or (S_latissima_F_contig3633_10522_1) or (S_latissima_F_contig714_15008_1).
- H+ + phosphoenolpyruvate + ADP -> pyruvate + ATP in the cytosol. ATP:pyruvate O2-phosphotransferase, encoded by (S_latissima_F_contig1987_5863_1) or (S_latissima_F_contig3892_10900_1) or (S_latissima_F_contig340_10161_1) or (S_latissima_F_contig2708_8459_1) or (S_latissima_F_contig1409_2996_1).
- pyruvate + NAD+ + CoA -> acetyl-CoA + CO2 + NADH in the cytosol. pyruvate dehydrogenase (NAD+), encoded by (S_latissima_F_contig241_7584_1) or (S_latissima_F_contig1851_5276_1) or (S_latissima_F_contig680_14636_1) or (S_latissima_F_contig1113_920_1) or (S_latissima_F_contig396_11046_1).
- 2-phospho-D-glycerate <-> 3-phospho-D-glycerate in the cytosol. 2-Phospho-D-glycerate 2,3-phosphomutase, encoded by (S_latissima_F_contig869_16549_1) or (S_latissima_F_contig122_1711_1) or (S_latissima_F_contig766_15516_1) or (S_latissima_F_contig8_15874_1 and S_latissima_F_contig412_11336_1) or (S_latissima_F_contig140_2959_1) or (S_latissima_F_contig412_11336_1) or (S_latissima_F_contig278_8630_1) or (S_latissima_F_contig241_7569_1) or (S_latissima_F_contig113_1073_1) or (S_latissima_F_contig1765_4887_1) or (S_latissima_F_contig1451_3298_1) or (S_latissima_F_contig376_10701_1).
- 3-phospho-D-glycerate + ATP <-> 3-phospho-D-glyceroyl phosphate + ADP in the cytosol. ATP:3-phospho-D-glycerate 1-phosphotransferase, encoded by (S_latissima_F_contig1531_3731_1) or (S_latissima_F_contig191_5523_1) or (S_latissima_F_contig71_14946_1) or (S_latissima_F_contig1091_740_1) or (S_latissima_F_contig609_13915_1) or (S_latissima_F_contig188_5360_1) or (S_latissima_F_contig114_1157_1) or (S_latissima_F_contig1533_3742_1 and S_latissima_F_contig188_5360_1).

Subsystem: 1-butanol autotrophic biosynthesis (engineered)